2-deoxy-D-ribose 1-phosphate degradation in Aspergillus sclerotialis

Class: Carbohydrate degradation. Proteins placed by automatic annotation (unreviewed entries).

Sub-pathway: D-glyceraldehyde 3-phosphate and acetaldehyde from 2-deoxy-alpha-D-ribose 1-phosphate
Step 2 of 2: deoxyribose-phosphate aldolase (EC 4.1.2.4). Genes: PHISCL_02795 (A0A3A3A656)
  2-deoxy-D-ribose 5-phosphate = D-glyceraldehyde 3-phosphate + acetaldehyde [RHEA:12821]

Not placed at a step:
Other members. Genes: PHISCL_00183 (A0A3A2ZWC2)
